Aeromonas hydrophila AHNIH1

Carbohydrate-active enzymes of this genome, by CAZy family (locus or protein name [GenBank protein]).
Taxonomy ID: 644
Lineage: cellular organisms; Bacteria; Pseudomonadati; Pseudomonadota; Gammaproteobacteria; Aeromonadales; Aeromonadaceae; Aeromonas
Glycoside Hydrolases (GH) in 46 proteins; GlycosylTransferases (GT) in 29 proteins; Carbohydrate Esterases (CE) in 4 proteins; Auxiliary Activitys (AA) in 1 proteins; Carbohydrate-Binding Modules (CBM) in 16 proteins

GH1
  TK34_10170 [ANT67807.1]
GH2
  TK34_01000 (LacZ) [ANT66194.1]
GH3
  TK34_08400 [ANT67484.1]
GH4
  TK34_21640 [ANT69818.1]
GH9
  TK34_15670 [ANT68784.1]
GH13
  TK34_19745 [ANT69493.1]
  TK34_17940 [ANT69174.1]
  TK34_06070 [ANT67061.1]
  TK34_16030 [ANT68840.1]
  TK34_06500 [ANT67142.1]
  TK34_02650 [ANT66479.1]
GH18+CBM5+CBM5
  TK34_04940 [ANT66864.1]
GH19
  TK34_12725 (fragment) [ANT70037.1]
GH20
  TK34_14545 [ANT68580.1]
  TK34_15680 [ANT68786.1]
GH23
  TK34_12030 [ANT68135.1]
  TK34_13150 [ANT68335.1]
  TK34_04825 [ANT66843.1]
  TK34_02240 [ANT66410.1]
  TK34_06495 [ANT67141.1]
  TK34_22445 [ANT70230.1]
  TK34_14375 [ANT68552.1]
  TK34_02820 [ANT66506.1]
  TK34_20400 [ANT69610.1]
GH23+CBM50+CBM50+CBM50
  TK34_14345 [ANT68546.1]
GH32
  TK34_07135 [ANT67254.1]
GH36
  TK34_18150 [ANT69209.1]
  TK34_12485 [ANT68220.1]
GH63
  TK34_15755 [ANT68800.1]
GH73
  TK34_07740 [ANT67365.1]
GH77
  TK34_03875 [ANT66674.1]
GH84
  TK34_14825 [ANT68635.1]
GH102
  TK34_11445 [ANT68037.1]
GH103
  TK34_10390 [ANT67840.1]
  TK34_16465 [ANT68923.1]
  TK34_14465 [ANT68565.1]
GH104
  TK34_03345 [ANT66594.1]
GHnc
  TK34_19165 [ANT69387.1]
  TK34_18720 [ANT69308.1]
  TK34_10990 [ANT67953.1]
GT1
  TK34_04465 [ANT66776.1]
  TK34_16570 [ANT68943.1]
GT2
  TK34_05010 [ANT69950.1]
  TK34_17170 [ANT69048.1]
  TK34_00730 [ANT66145.1]
  TK34_06085 [ANT67064.1]
  TK34_21350 [ANT70161.1]
GT4
  TK34_07480 [ANT69977.1]
GT4+CE4
  TK34_00380 [ANT66083.1]
GT5
  TK34_02745 [ANT66493.1]
GT9
  TK34_00400 [ANT66086.1]
  TK34_21345 [ANT69766.1]
  TK34_21355 [ANT69767.1]
  TK34_00170 [ANT69889.1]
GT25
  TK34_00390 [ANT66084.1]
GT28
  TK34_02295 (MurG) [ANT69915.1]
GT30
  TK34_21340 [ANT69765.1]
GT35
  TK34_11930 [ANT68116.1]
GT51
  TK34_10360 [ANT67834.1]
  TK34_16155 [ANT68864.1]
  TK34_13605 [ANT68414.1]
  TK34_04300 [ANT66752.1]
GT83
  TK34_04995 (ArnT) [ANT66875.1]
GT104
  TK34_16320 [ANT68895.1]
GT119
  TK34_02290 [ANT66420.1]
  TK34_16460 [ANT68922.1]
GT121
  TK34_00385 [ANT69891.1]
GTnc
  TK34_00690 [ANT66137.1]
  TK34_06075 [ANT67062.1]
CE9
  TK34_18140 [ANT69207.1]
  TK34_14560 (NagA) [ANT68582.1]
CE11
  TK34_02320 (LpxC) [ANT66424.1]
AA10+CBM73
  TK34_19185 [ANT69390.1]
CBM5+GH19+CBM73
  TK34_04950 [ANT66866.1]
CBM34+GH13
  TK34_00760 [ANT66150.1]
CBM48+GH13
  TK34_03880 [ANT66675.1]
  TK34_11750 [ANT68084.1]
  TK34_03885 [ANT66676.1]
CBM50
  TK34_04655 [ANT66812.1]
  TK34_20925 [ANT69701.1]
CBM50+CBM50
  TK34_18025 [ANT69187.1]
CBM73+GH18+CBM5
  TK34_17400 [ANT69090.1]
CBMnc
  TK34_00135 [ANT66042.1]
  TK34_18875 [ANT69334.1]